A KEGG organism pathway
Organism: Lipotes vexillifer (Yangtze River dolphin) (Eukaryotes > Animals > Mammals > Artiodactyla)
The steps and any description are KEGG's general ones. This genome's genes are matched to them by orthology.

Reaction sequence 1:
1) alpha-D-Glucose => alpha-D-Glucose 6-phosphate. ATP + alpha-D-Glucose <=> ADP + alpha-D-Glucose 6-phosphate (R01786, EC 2.7.1.1, 2.7.1.2). Catalysed by hexokinase: HK3 (103077114), HK2 (103078924), HK1 (103085238), HKDC1 (103085507); glucokinase: GCK (103074175). Alternatively: alpha-D-Glucose + ADP <=> alpha-D-Glucose 6-phosphate + AMP (R09085, EC 2.7.1.147). Catalysed by ADP-dependent glucokinase: ADPGK (103082058).
2) alpha-D-Glucose 6-phosphate <=> D-Fructose 6-phosphate (R13199, EC 5.3.1.9). Catalysed by glucose-6-phosphate isomerase: GPI (103086523).
3) D-Fructose 6-phosphate => D-Fructose 1,6-bisphosphate. ATP + D-Fructose 6-phosphate <=> ADP + D-Fructose 1,6-bisphosphate (R00756, EC 2.7.1.11). Catalysed by 6-phosphofructokinase 1: PFKP (103070954), PFKL (103081400), PFKM (103082377).
4) D-Fructose 1,6-bisphosphate <=> Glycerone phosphate + D-Glyceraldehyde 3-phosphate (R01068, EC 4.1.2.13). Catalysed by fructose-bisphosphate aldolase, class I: ALDOA (103073389), ALDOC (103079576), ALDOB (103080126).
5) Glycerone phosphate <=> D-Glyceraldehyde 3-phosphate. D-Glyceraldehyde 3-phosphate <=> Glycerone phosphate (R01015, EC 5.3.1.1). Catalysed by triosephosphate isomerase (TIM): TPI1 (103088794).
6) D-Glyceraldehyde 3-phosphate <=> 3-Phospho-D-glyceroyl phosphate. D-Glyceraldehyde 3-phosphate + Orthophosphate + NAD+ <=> 3-Phospho-D-glyceroyl phosphate + NADH + H+ (R01061, EC 1.2.1.12). Catalysed by glyceraldehyde 3-phosphate dehydrogenase (phosphorylating): GAPDH (103073003), 103078790; glyceraldehyde-3-phosphate dehydrogenase (phosphorylating), spermatogenic: GAPDHS (103070995).
7) 3-Phospho-D-glyceroyl phosphate <=> 3-Phospho-D-glycerate. ATP + 3-Phospho-D-glycerate <=> ADP + 3-Phospho-D-glyceroyl phosphate (R01512, EC 2.7.2.3). Catalysed by phosphoglycerate kinase: PGK1 (103071243).
8) 3-Phospho-D-glycerate <=> 2-Phospho-D-glycerate. 2-Phospho-D-glycerate <=> 3-Phospho-D-glycerate (R01518, EC 5.4.2.11). Catalysed by 2,3-bisphosphoglycerate-dependent phosphoglycerate mutase: PGAM2 (103072968), PGAM1 (103085797); bisphosphoglycerate/phosphoglycerate mutase: BPGM (103089210).
9) 2-Phospho-D-glycerate <=> Phosphoenolpyruvate. 2-Phospho-D-glycerate <=> Phosphoenolpyruvate + H2O (R00658, EC 4.2.1.11). Catalysed by enolase 1/2/3: ENO1 (103082581), ENO2 (103087527), ENO3 (103090227); enolase 4: ENO4 (103090814).
10) Phosphoenolpyruvate => Pyruvate. ATP + Pyruvate <=> ADP + Phosphoenolpyruvate (R00200, EC 2.7.1.40). Catalysed by pyruvate kinase: PKM (103073555); pyruvate kinase isozymes R/L: PKLR (103089176).

Reaction sequence 2:
1) Oxaloacetate => Phosphoenolpyruvate. GTP + Oxaloacetate <=> GDP + Phosphoenolpyruvate + CO2 (R00431, EC 4.1.1.32). Catalysed by phosphoenolpyruvate carboxykinase (GTP): PCK1 (103082904), PCK2 (103089912). Alternatively: ITP + Oxaloacetate <=> IDP + Phosphoenolpyruvate + CO2 (R00726, EC 4.1.1.32). Catalysed by phosphoenolpyruvate carboxykinase (GTP): PCK1, PCK2.
2) Phosphoenolpyruvate <=> 2-Phospho-D-glycerate. Reaction R00658 (ENO1, ENO2, ENO3, ENO4), as in step 9 of reaction sequence 1.
3) 2-Phospho-D-glycerate <=> 3-Phospho-D-glycerate. Reaction R01518 (PGAM2, PGAM1, BPGM), as in step 8 of reaction sequence 1.
4) 3-Phospho-D-glycerate <=> 3-Phospho-D-glyceroyl phosphate. Reaction R01512 (PGK1), as in step 7 of reaction sequence 1.
5) 3-Phospho-D-glyceroyl phosphate <=> D-Glyceraldehyde 3-phosphate. Reaction R01061 (GAPDH, 103078790, GAPDHS), as in step 6 of reaction sequence 1.
6) D-Glyceraldehyde 3-phosphate <=> Glycerone phosphate. Reaction R01015 (TPI1), as in step 5 of reaction sequence 1.
7) Glycerone phosphate + D-Glyceraldehyde 3-phosphate <=> D-Fructose 1,6-bisphosphate. Reaction R01068 (ALDOA, ALDOC, ALDOB), as in step 4 of reaction sequence 1.
8) D-Fructose 1,6-bisphosphate => D-Fructose 6-phosphate. D-Fructose 1,6-bisphosphate + H2O <=> D-Fructose 6-phosphate + Orthophosphate (R00762, EC 3.1.3.11). Catalysed by fructose-1,6-bisphosphatase I: FBP2 (103085574), FBP1 (103085849).

Reaction sequence 3:
1) Pyruvate + Thiamin diphosphate => 2-(alpha-Hydroxyethyl)thiamine diphosphate. Pyruvate + Thiamin diphosphate <=> 2-(alpha-Hydroxyethyl)thiamine diphosphate + CO2 (R00014, EC 1.2.4.1). Catalysed by pyruvate dehydrogenase E1 component subunit alpha: PDHA1 (103089751); pyruvate dehydrogenase E1 component subunit beta: PDHB (103085112).
2) 2-(alpha-Hydroxyethyl)thiamine diphosphate + Enzyme N6-(lipoyl)lysine <=> [Dihydrolipoyllysine-residue acetyltransferase] S-acetyldihydrolipoyllysine + Thiamin diphosphate (R03270, EC 1.2.4.1). Catalysed by pyruvate dehydrogenase E1 component subunit alpha: PDHA1; pyruvate dehydrogenase E1 component subunit beta: PDHB.
3) [Dihydrolipoyllysine-residue acetyltransferase] S-acetyldihydrolipoyllysine <=> Acetyl-CoA + Enzyme N6-(dihydrolipoyl)lysine. Acetyl-CoA + Enzyme N6-(dihydrolipoyl)lysine <=> CoA + [Dihydrolipoyllysine-residue acetyltransferase] S-acetyldihydrolipoyllysine (R02569, EC 2.3.1.12). Catalysed by pyruvate dehydrogenase E2 component (dihydrolipoyllysine-residue acetyltransferase): DLAT (103089647).
Alternative to steps 1-3: Pyruvate => Acetyl-CoA. Pyruvate + CoA + NAD+ <=> Acetyl-CoA + CO2 + NADH + H+ (R00209, EC 1.2.1.104). Catalysed by pyruvate dehydrogenase E1 component subunit alpha: PDHA1; pyruvate dehydrogenase E1 component subunit beta: PDHB; dihydrolipoyl dehydrogenase: DLD (103072028); pyruvate dehydrogenase E2 component (dihydrolipoyllysine-residue acetyltransferase): DLAT.
4) Enzyme N6-(dihydrolipoyl)lysine <=> Enzyme N6-(lipoyl)lysine. Enzyme N6-(dihydrolipoyl)lysine + NAD+ <=> Enzyme N6-(lipoyl)lysine + NADH + H+ (R07618, EC 1.8.1.4). Catalysed by dihydrolipoyl dehydrogenase: DLD.

Further reactions:
alpha-D-Glucose <=> beta-D-Glucose (R01602, EC 5.1.3.3). Catalysed by aldose 1-epimerase: GALM (103081349).
beta-D-Glucose => beta-D-Glucose 6-phosphate. ATP + beta-D-Glucose <=> ADP + beta-D-Glucose 6-phosphate (R01600, EC 2.7.1.1, 2.7.1.2). Catalysed by hexokinase: HK3, HK2, HK1, HKDC1; glucokinase: GCK.
beta-D-Glucose <=> beta-D-Glucose 6-phosphate. beta-D-Glucose + ADP <=> beta-D-Glucose 6-phosphate + AMP (R09086, EC 2.7.1.147). Catalysed by ADP-dependent glucokinase: ADPGK.
alpha-D-Glucose 6-phosphate => alpha-D-Glucose. alpha-D-Glucose 6-phosphate + H2O <=> alpha-D-Glucose + Orthophosphate (R01788, EC 3.1.3.9). Catalysed by glucose-6-phosphatase: G6PC3 (103070284), G6PC1 (103077238), G6PC2 (103077901).
alpha-D-Glucose 6-phosphate <=> beta-D-Glucose 6-phosphate (R02739, EC 5.3.1.9). Catalysed by glucose-6-phosphate isomerase: GPI.
alpha-D-Glucose 6-phosphate <=> beta-D-Fructose 6-phosphate (R02740, EC 5.3.1.9). Catalysed by glucose-6-phosphate isomerase: GPI.
3-Phospho-D-glyceroyl phosphate <=> 2,3-Bisphospho-D-glycerate (R01662, EC 5.4.2.4). Catalysed by bisphosphoglycerate/phosphoglycerate mutase: BPGM.
2,3-Bisphospho-D-glycerate <=> 3-Phospho-D-glycerate. 2,3-Bisphospho-D-glycerate + Protein histidine <=> 3-Phospho-D-glycerate + Protein N(tau)-phospho-L-histidine (R01516, EC 5.4.2.11). Catalysed by bisphosphoglycerate/phosphoglycerate mutase: BPGM.
2,3-Bisphospho-D-glycerate => 2-Phospho-D-glycerate. 2,3-Bisphospho-D-glycerate + H2O <=> 2-Phospho-D-glycerate + Orthophosphate (R09532, EC 3.1.3.80). Catalysed by multiple inositol-polyphosphate phosphatase / 2,3-bisphosphoglycerate 3-phosphatase: MINPP1 (103073572).
Acetate => Acetyl-CoA. ATP + Acetate + CoA <=> AMP + Diphosphate + Acetyl-CoA (R00235, EC 6.2.1.1). Catalysed by acetyl-CoA synthetase: ACSS1 (103073290), ACSS2 (103086968).
Acetaldehyde <=> Acetate. Acetaldehyde + NAD+ + H2O <=> Acetate + NADH + H+ (R00710, EC 1.2.1.3). Catalysed by aldehyde dehydrogenase (NAD+): ALDH1B1 (103074413), ALDH2 (103075877), ALDH3A2 (103083613), ALDH16A1 (103091039); aldehyde dehydrogenase family 9 member A1: ALDH9A1 (103080404); aldehyde dehydrogenase family 7 member A1: ALDH7A1 (103087111).
Acetaldehyde <=> Acetate. Acetaldehyde + NADP+ + H2O <=> Acetate + NADPH + H+ (R00711, EC 1.2.1.5). Catalysed by aldehyde dehydrogenase (NAD(P)+): ALDH3B1 (103068962), ALDH3B2 (103078726), ALDH3A1 (103083340).
(S)-Lactate <=> Pyruvate. (S)-Lactate + NAD+ <=> Pyruvate + NADH + H+ (R00703, EC 1.1.1.27). Catalysed by L-lactate dehydrogenase: LDHA (103068567), LDHC (103068840), LDHB (103075236).
Ethanol <=> Acetaldehyde. Ethanol + NADP+ <=> Acetaldehyde + NADPH + H+ (R00746, EC 1.1.1.2). Catalysed by alcohol dehydrogenase (NADP+): AKR1A1 (103076421).
Ethanol <=> Acetaldehyde. Ethanol + NAD+ <=> Acetaldehyde + NADH + H+ (R00754, EC 1.1.1.1). Catalysed by S-(hydroxymethyl)glutathione dehydrogenase / alcohol dehydrogenase: ADH5 (103087112); alcohol dehydrogenase 1/7: ADH7 (103072605), 103087664; alcohol dehydrogenase 4: ADH4 (103072325).
D-Glucose 1-phosphate <=> alpha-D-Glucose 6-phosphate (R00959, EC 5.4.2.2). Catalysed by phosphoglucomutase: PGM1 (103089811); phosphoglucomutase / phosphopentomutase: PGM2 (103074009).

This pathway is Glycolysis / Gluconeogenesis - Lipotes vexillifer (Yangtze River dolphin).
KEGG pathway lve00010
Class: Metabolism > Carbohydrate metabolism

Modules complete in this genome:
Glycolysis, core module involving three-carbon compounds (M00002)
Gluconeogenesis, oxaloacetate => fructose-6P (M00003)
Glycolysis (Embden-Meyerhof pathway), glucose => pyruvate (M00001)
Pyruvate oxidation, pyruvate => acetyl-CoA (M00307)
